Vesicle trafficking > post-Golgi trafficking > vesicle tethering > RAB-GTPase membrane association > RAB-GTPase geranylgeranyltransferase (RGT) complex
Aegilops tauschii, MapMan bin assignment (PLAZA 5.0)

Identifier: 22.3.4.4.1
Parent bin: Vesicle trafficking > post-Golgi trafficking > vesicle tethering > RAB-GTPase membrane association
Child terms with annotated genes: Vesicle trafficking > post-Golgi trafficking > vesicle tethering > RAB-GTPase membrane association > RAB-GTPase geranylgeranyltransferase (RGT) complex > subunit alpha (1); Vesicle trafficking > post-Golgi trafficking > vesicle tethering > RAB-GTPase membrane association > RAB-GTPase geranylgeranyltransferase (RGT) complex > subunit beta (1); Vesicle trafficking > post-Golgi trafficking > vesicle tethering > RAB-GTPase membrane association > RAB-GTPase geranylgeranyltransferase (RGT) complex > accessory subunit (1)

Vesicle trafficking > post-Golgi trafficking > vesicle tethering > RAB-GTPase membrane association > RAB-GTPase geranylgeranyltransferase (RGT) complex > subunit alpha (1):
AET7Gv21133900

Vesicle trafficking > post-Golgi trafficking > vesicle tethering > RAB-GTPase membrane association > RAB-GTPase geranylgeranyltransferase (RGT) complex > subunit beta (1):
AET7Gv20609900

Vesicle trafficking > post-Golgi trafficking > vesicle tethering > RAB-GTPase membrane association > RAB-GTPase geranylgeranyltransferase (RGT) complex > accessory subunit (1):
AET3Gv20420300
